Organism: Corallincola holothuriorum. Proteins placed by automatic annotation (unreviewed entries).

Sub-pathway: glutaryl-CoA from L-lysine
Step 6 of 6: dihydrolipoyllysine-residue succinyltransferase (EC 2.3.1.61). Genes: DU002_01090 (A0A368NRZ6)
  N(6)-[(R)-dihydrolipoyl]-L-lysyl-[protein] + succinyl-CoA = N(6)-[(R)-S(8)-succinyldihydrolipoyl]-L-lysyl-[protein] + CoA [RHEA:15213]

Pathway: L-lysine degradation via saccharopine pathway (amino-acid degradation) in Corallincola holothuriorum.
